EMBL GEMs Salegentibacter holothuriorum DSM 23405: Transport, Inner Membrane
Organism: Salegentibacter holothuriorum DSM 23405
89 reactions and 28 genes.
The model file names no subsystems; reactions are grouped by the subsystem or pathway that their identifiers have in BiGG, VMH, KEGG or MetaCyc, so a group may be only a fragment of its pathway.

reaction | equation | compartment | EC | gene rule | PMID
2-Acyl-sn-glycero-3-phosphoglycerol (n-C12:0) transporter via facilitated diffusion (periplasm) | 2-Acyl-sn-glycero-3-phosphoglycerol (n-C12:0) [periplasm] -> 2-Acyl-sn-glycero-3-phosphoglycerol (n-C12:0) [cytosol] | several | - | - | -
2-Acyl-sn-glycero-3-phosphoglycerol (n-C14:0) transporter via facilitated diffusion (periplasm) | 2-Acyl-sn-glycero-3-phosphoglycerol (n-C14:0) [periplasm] -> 2-Acyl-sn-glycero-3-phosphoglycerol (n-C14:0) [cytosol] | several | - | - | -
2-Acyl-sn-glycero-3-phosphoglycerol (n-C14:1) transporter via facilitated diffusion (periplasm) | 2-Acyl-sn-glycero-3-phosphoglycerol (n-C14:1) [periplasm] -> 2-Acyl-sn-glycero-3-phosphoglycerol (n-C14:1) [cytosol] | several | - | - | -
2-Acyl-sn-glycero-3-phosphoglycerol (n-C16:1) transporter via facilitated diffusion (periplasm) | 2-Acyl-sn-glycero-3-phosphoglycerol (n-C16:1) [periplasm] -> 2-Acyl-sn-glycero-3-phosphoglycerol (n-C16:1) [cytosol] | several | - | - | -
2-Acyl-sn-glycero-3-phosphoglycerol (n-C18:0) transporter via facilitated diffusion (periplasm) | 2-Acyl-sn-glycero-3-phosphoglycerol (n-C18:0) [periplasm] -> 2-Acyl-sn-glycero-3-phosphoglycerol (n-C18:0) [cytosol] | several | - | - | -
2-Acyl-sn-glycero-3-phosphoglycerol (n-C18:1) transporter via facilitated diffusion (periplasm) | 2-Acyl-sn-glycero-3-phosphoglycerol (n-C18:1) [periplasm] -> 2-Acyl-sn-glycero-3-phosphoglycerol (n-C18:1) [cytosol] | several | - | - | -
4 hydroxyphenylacetate transport in via proton symport periplasm | H+ [periplasm] + 4-Hydroxyphenylacetate [periplasm] -> H+ [cytosol] + 4-Hydroxyphenylacetate [cytosol] | several | - | - | -
Na+/Acetate symport (periplasm) | Acetate [periplasm] + Sodium [periplasm] <-> Acetate [cytosol] + Sodium [cytosol] | several | - | WP_079721481.1 | -
Arsenite transporter via sodium antiport (periplasm) | Arsenite [cytosol] + Sodium [periplasm] -> Sodium [cytosol] + Arsenite [periplasm] | several | - | WP_079718987.1 | -
L-aspartate transport in via proton symport (periplasm) | L-Aspartate [periplasm] + H+ [periplasm] -> L-Aspartate [cytosol] + H+ [cytosol] | several | - | WP_079719033.1 | -
Calcium transport via ABC system (periplasm) | ATP [cytosol] + H2O [cytosol] + Calcium [periplasm] -> ADP [cytosol] + Calcium [cytosol] + H+ [cytosol] + Phosphate [cytosol] | several | 3.6.3.8 | WP_079720838.1 | -
Cadmium (Cd+2) transport out via proton antiport (periplasm) | Cadmium [cytosol] + H+ [periplasm] + Potassium [periplasm] -> H+ [cytosol] + Potassium [cytosol] + Cadmium [periplasm] | several | - | WP_079718959.1 and WP_079719699.1 and WP_079719700.1 and WP_079719701.1 | -
Choline transport via proton symport (periplasm) | Choline [periplasm] + H+ [periplasm] -> Choline [cytosol] + H+ [cytosol] | several | - | WP_079721054.1 | -
CO2 transporter via diffusion (periplasm) | CO2 [periplasm] <-> CO2 [cytosol] | several | - | none (spontaneous) | -
Cobalt transport out via proton antiporter (periplasm) | Co2+ [cytosol] + H+ [periplasm] + Potassium [periplasm] -> H+ [cytosol] + Potassium [cytosol] + Co2+ [periplasm] | several | - | WP_079718959.1 and WP_079719699.1 and WP_079719700.1 and WP_079719701.1 | -
D-alanine transport in via proton symport (periplasm) | D-Alanine [periplasm] + H+ [periplasm] -> D-Alanine [cytosol] + H+ [cytosol] | several | - | - | -
D-arabinose transport via proton antiport (periplasm) | H+ [periplasm] + D Arabinose [cytosol] -> H+ [cytosol] + D Arabinose [periplasm] | several | - | WP_079719397.1 or WP_079719594.1 | -
Ethanol reversible transport via diffusion (periplasm) | Ethanol [periplasm] <-> Ethanol [cytosol] | several | - | none (spontaneous) | -
Fatty-acid--CoA ligase (isobutanoate transport via vectoral Co-A coupling) | ATP [cytosol] + CoA [cytosol] + H+ [periplasm] + Isobutyrate [periplasm] -> AMP [cytosol] + H+ [cytosol] + Diphosphate [cytosol] + Isobutyryl-CoA [cytosol] | several | - | - | -
Iron (III) transport via ABC system (GTP) (periplasm) | GTP [cytosol] + H2O [cytosol] + Fe3+ [periplasm] -> Fe3+ [cytosol] + GDP [cytosol] + H+ [cytosol] + Phosphate [cytosol] | several | - | WP_079722065.1 | -
Enterochelin transport2 via ABC system periplasm | ATP [cytosol] + Enterochelin [cytosol] + H2O [cytosol] -> ADP [cytosol] + H+ [cytosol] + Phosphate [cytosol] + Enterochelin [periplasm] | several | - | WP_079721160.1 | -
L-fucose transport via proton symport (periplasm) | L-Fucose [periplasm] + H+ [periplasm] <-> L-Fucose [cytosol] + H+ [cytosol] | several | - | WP_079721500.1 | -
Sn-glycerol-3-phosphoethanolamine transport via ABC system (periplasm) | ATP [cytosol] + H2O [cytosol] + Sn-Glycero-3-phosphoethanolamine [periplasm] -> ADP [cytosol] + Sn-Glycero-3-phosphoethanolamine [cytosol] + H+ [cytosol] + Phosphate [cytosol] | several | - | - | -
Sn-glycerol-3-phosphoglycerol transport via ABC system (periplasm) | ATP [cytosol] + H2O [cytosol] + Glycerophosphoglycerol [periplasm] -> ADP [cytosol] + Glycerophosphoglycerol [cytosol] + H+ [cytosol] + Phosphate [cytosol] | several | - | - | -
D-galactose transport via ABC system (periplasm) | ATP [cytosol] + H2O [cytosol] + D-Galactose [periplasm] -> ADP [cytosol] + D-Galactose [cytosol] + H+ [cytosol] + Phosphate [cytosol] | several | 3.6.3.17 | - | -
D-galacturonate transport via proton symport, reversible (periplasm) | D-Galacturonate [periplasm] + H+ [periplasm] <-> D-Galacturonate [cytosol] + H+ [cytosol] | several | - | - | -
D-glucuronate transport via proton symport, reversible (periplasm) | D-Glucuronate [periplasm] + H+ [periplasm] <-> D-Glucuronate [cytosol] + H+ [cytosol] | several | - | - | -
L-glutamate transport via proton symport, reversible (periplasm) | L-Glutamate [periplasm] + H+ [periplasm] <-> L-Glutamate [cytosol] + H+ [cytosol] | several | - | WP_079719033.1 | -
Sn-Glycerol 3-phosphate transport via ABC system (periplasm) | ATP [cytosol] + H2O [cytosol] + Glycerol 3-phosphate [periplasm] -> ADP [cytosol] + Glycerol 3-phosphate [cytosol] + H+ [cytosol] + Phosphate [cytosol] | several | 3.6.3.20 | - | -
Glycerol-3-phosphate : phosphate antiporter (periplasm) | Phosphate [cytosol] + Glycerol 3-phosphate [periplasm] -> Glycerol 3-phosphate [cytosol] + Phosphate [periplasm] | several | - | - | -
Glycolate transport via proton symport, reversible (periplasm) | Glycolate [periplasm] + H+ [periplasm] <-> Glycolate [cytosol] + H+ [cytosol] | several | - | - | -
Glycolate transport via sodium symport (periplasm) | Glycolate [periplasm] + Sodium [periplasm] -> Glycolate [cytosol] + Sodium [cytosol] | several | - | WP_079721481.1 | -
Glycerol transport via channel (periplasm) | Glycerol [cytosol] <-> Glycerol [periplasm] | several | - | none (spontaneous) | -
H2O transport via diffusion (periplasm) | H2O [periplasm] <-> H2O [cytosol] | several | - | none (spontaneous) | -
Na+/myo-inositol symporter (periplasm) | Myo-Inositol [periplasm] + Sodium [periplasm] -> Myo-Inositol [cytosol] + Sodium [cytosol] | several | - | WP_079719483.1 | -
KDO(2)-lipid IV A transport via ABC system (periplasm) | ATP [cytosol] + H2O [cytosol] + KDO(2)-lipid IV(A) [cytosol] -> ADP [cytosol] + H+ [cytosol] + Phosphate [cytosol] + KDO(2)-lipid IV(A) [periplasm] | several | - | WP_079721878.1 or WP_079722010.1 | -
L-alanyl-D-glutamate transport in via proton symport (periplasm) | L-alanine-D-glutamate [periplasm] + H+ [periplasm] -> L-alanine-D-glutamate [cytosol] + H+ [cytosol] | several | - | WP_079719719.1 | -
L-alanyl-L-glutamate transport in via proton symport (periplasm) | L-alanine-L-glutamate [periplasm] + H+ [periplasm] -> L-alanine-L-glutamate [cytosol] + H+ [cytosol] | several | - | WP_079719719.1 | -
Lactose transport via proton aniport (periplasm) | Lactose [cytosol] + H+ [periplasm] -> H+ [cytosol] + Lactose [periplasm] | several | - | WP_079719594.1 | -
L-lysine transport out via proton antiport (cytoplasm to periplasm) | L-Lysine [cytosol] + H+ [periplasm] -> H+ [cytosol] + L-Lysine [periplasm] | several | - | WP_079721081.1 | -
Methanol reversible transport via diffusion (periplasm) | Methanol [periplasm] <-> Methanol [cytosol] | several | - | none (spontaneous) | -
Nickel transport out via antiport (periplasm) | Nickel [cytosol] + H+ [periplasm] + Potassium [periplasm] -> H+ [cytosol] + Potassium [cytosol] + Nickel [periplasm] | several | - | WP_079718959.1 and WP_079719699.1 and WP_079719700.1 and WP_079719701.1 | -
Oxalate:Formate antiporter (periplasm) | Formate [cytosol] + Oxalate [periplasm] <-> Oxalate [cytosol] + Formate [periplasm] | several | - | WP_079720952.1 | -
Phosphatidate transport via ABC system (n-C12:0, periplasm) | ATP [cytosol] + H2O [cytosol] + 1,2-didodecanoyl-sn-glycerol 3-phosphate [cytosol] -> ADP [cytosol] + H+ [cytosol] + Phosphate [cytosol] + 1,2-didodecanoyl-sn-glycerol 3-phosphate [periplasm] | several | - | WP_079721878.1 or WP_079722010.1 | -
Phosphatidate transport via ABC system (n-C14:0, periplasm) | ATP [cytosol] + H2O [cytosol] + 1,2-ditetradecanoyl-sn-glycerol 3-phosphate [cytosol] -> ADP [cytosol] + H+ [cytosol] + Phosphate [cytosol] + 1,2-ditetradecanoyl-sn-glycerol 3-phosphate [periplasm] | several | - | WP_079721878.1 or WP_079722010.1 | -
Phosphatidate transport via ABC system (n-C14:1, periplasm) | ATP [cytosol] + H2O [cytosol] + 1,2-ditetradec-7-enoyl-sn-glycerol 3-phosphate [cytosol] -> ADP [cytosol] + H+ [cytosol] + Phosphate [cytosol] + 1,2-ditetradec-7-enoyl-sn-glycerol 3-phosphate [periplasm] | several | - | WP_079721878.1 or WP_079722010.1 | -
Phosphatidate transport via ABC system (n-C16:0, periplasm) | ATP [cytosol] + H2O [cytosol] + 1,2-dihexadecanoyl-sn-glycerol 3-phosphate [cytosol] -> ADP [cytosol] + H+ [cytosol] + Phosphate [cytosol] + 1,2-dihexadecanoyl-sn-glycerol 3-phosphate [periplasm] | several | - | WP_079721878.1 or WP_079722010.1 | -
Phosphatidate transport via ABC system (n-C16:1, periplasm) | ATP [cytosol] + H2O [cytosol] + 1,2-dihexadec-9-enoyl-sn-glycerol 3-phosphate [cytosol] -> ADP [cytosol] + H+ [cytosol] + Phosphate [cytosol] + 1,2-dihexadec-9-enoyl-sn-glycerol 3-phosphate [periplasm] | several | - | WP_079721878.1 or WP_079722010.1 | -
Phosphatidate transport via ABC system (n-C18:0, periplasm) | ATP [cytosol] + H2O [cytosol] + 1,2-dioctadecanoyl-sn-glycerol 3-phosphate [cytosol] -> ADP [cytosol] + H+ [cytosol] + Phosphate [cytosol] + 1,2-dioctadecanoyl-sn-glycerol 3-phosphate [periplasm] | several | - | WP_079721878.1 or WP_079722010.1 | -
Phosphatidate transport via ABC system (n-C18:1, periplasm) | ATP [cytosol] + H2O [cytosol] + 1,2-dioctadec-11-enoyl-sn-glycerol 3-phosphate [cytosol] -> ADP [cytosol] + H+ [cytosol] + Phosphate [cytosol] + 1,2-dioctadec-11-enoyl-sn-glycerol 3-phosphate [periplasm] | several | - | WP_079721878.1 or WP_079722010.1 | -
Phosphatidylethanolamine transport via ABC system (n-C12:0, periplasm) | ATP [cytosol] + H2O [cytosol] + Phosphatidylethanolamine (didodecanoyl, n-C12:0) [cytosol] -> ADP [cytosol] + H+ [cytosol] + Phosphate [cytosol] + Phosphatidylethanolamine (didodecanoyl, n-C12:0) [periplasm] | several | - | WP_079721073.1 or WP_079721878.1 or WP_079722010.1 | -
Phosphatidylethanolamine transport via ABC system (n-C14:0, periplasm) | ATP [cytosol] + H2O [cytosol] + Phosphatidylethanolamine (ditetradecanoyl, n-C14:0) [cytosol] -> ADP [cytosol] + H+ [cytosol] + Phosphate [cytosol] + Phosphatidylethanolamine (ditetradecanoyl, n-C14:0) [periplasm] | several | - | WP_079721878.1 or WP_079722010.1 | -
Phosphatidylethanolamine transport via ABC system (n-C14:1, periplasm) | ATP [cytosol] + H2O [cytosol] + Phosphatidylethanolamine (ditetradec-7-enoyl, n-C14:1) [cytosol] -> ADP [cytosol] + H+ [cytosol] + Phosphate [cytosol] + Phosphatidylethanolamine (ditetradec-7-enoyl, n-C14:1) [periplasm] | several | - | WP_079721878.1 or WP_079722010.1 | -
Phosphatidylethanolamine transport via ABC system (n-C16:0, periplasm) | ATP [cytosol] + H2O [cytosol] + Phosphatidylethanolamine (dihexadecanoyl, n-C16:0) [cytosol] -> ADP [cytosol] + H+ [cytosol] + Phosphate [cytosol] + Phosphatidylethanolamine (dihexadecanoyl, n-C16:0) [periplasm] | several | - | WP_079721073.1 or WP_079721878.1 or WP_079722010.1 | -
Phosphatidylethanolamine transport via ABC system (n-C16:1, periplasm) | ATP [cytosol] + H2O [cytosol] + Phosphatidylethanolamine (dihexadec-9enoyl, n-C16:1) [cytosol] -> ADP [cytosol] + H+ [cytosol] + Phosphate [cytosol] + Phosphatidylethanolamine (dihexadec-9enoyl, n-C16:1) [periplasm] | several | - | WP_079721073.1 or WP_079721878.1 or WP_079722010.1 | -
Phosphatidylethanolamine transport via ABC system (n-C18:0, periplasm) | ATP [cytosol] + H2O [cytosol] + Phosphatidylethanolamine (dioctadecanoyl, n-C18:0) [cytosol] -> ADP [cytosol] + H+ [cytosol] + Phosphate [cytosol] + Phosphatidylethanolamine (dioctadecanoyl, n-C18:0) [periplasm] | several | - | WP_079721073.1 or WP_079721878.1 or WP_079722010.1 | -
Phosphatidylethanolamine transport via ABC system (n-C18:1, periplasm) | ATP [cytosol] + H2O [cytosol] + Phosphatidylethanolamine (dioctadec-11-enoyl, n-C18:1) [cytosol] -> ADP [cytosol] + H+ [cytosol] + Phosphate [cytosol] + Phosphatidylethanolamine (dioctadec-11-enoyl, n-C18:1) [periplasm] | several | - | WP_079721073.1 or WP_079721878.1 or WP_079722010.1 | -
Phosphatidylglycerol transport via ABC system (n-C12:0, periplasm) | ATP [cytosol] + H2O [cytosol] + Phosphatidylglycerol (didodecanoyl, n-C12:0) [cytosol] -> ADP [cytosol] + H+ [cytosol] + Phosphate [cytosol] + Phosphatidylglycerol (didodecanoyl, n-C12:0) [periplasm] | several | - | WP_079721878.1 or WP_079722010.1 | -
Phosphatidylglycerol transport via ABC system (n-C14:0, periplasm) | ATP [cytosol] + H2O [cytosol] + Phosphatidylglycerol (ditetradecanoyl, n-C14:0) [cytosol] -> ADP [cytosol] + H+ [cytosol] + Phosphate [cytosol] + Phosphatidylglycerol (ditetradecanoyl, n-C14:0) [periplasm] | several | - | WP_079721878.1 or WP_079722010.1 | -
Phosphatidylglycerol transport via ABC system (n-C14:1, periplasm) | ATP [cytosol] + H2O [cytosol] + Phosphatidylglycerol (ditetradec-7-enoyl, n-C14:1) [cytosol] -> ADP [cytosol] + H+ [cytosol] + Phosphate [cytosol] + Phosphatidylglycerol (ditetradec-7-enoyl, n-C14:1) [periplasm] | several | - | WP_079721878.1 or WP_079722010.1 | -
Phosphatidylglycerol transport via ABC system (n-C16:0, periplasm) | ATP [cytosol] + H2O [cytosol] + Phosphatidylglycerol (dihexadecanoyl, n-C16:0) [cytosol] -> ADP [cytosol] + H+ [cytosol] + Phosphate [cytosol] + Phosphatidylglycerol (dihexadecanoyl, n-C16:0) [periplasm] | several | - | WP_079721878.1 or WP_079722010.1 | -
Phosphatidylglycerol transport via ABC system (n-C16:1, periplasm) | ATP [cytosol] + H2O [cytosol] + Phosphatidylglycerol (dihexadec-9-enoyl, n-C16:1) [cytosol] -> ADP [cytosol] + H+ [cytosol] + Phosphate [cytosol] + Phosphatidylglycerol (dihexadec-9-enoyl, n-C16:1) [periplasm] | several | - | WP_079721878.1 or WP_079722010.1 | -
Phosphatidylglycerol transport via ABC system (n-C18:0, periplasm) | ATP [cytosol] + H2O [cytosol] + Phosphatidylglycerol (dioctadecanoyl, n-C18:0) [cytosol] -> ADP [cytosol] + H+ [cytosol] + Phosphate [cytosol] + Phosphatidylglycerol (dioctadecanoyl, n-C18:0) [periplasm] | several | - | WP_079721878.1 or WP_079722010.1 | -
Phosphatidylglycerol transport via ABC system (n-C18:1, periplasm) | ATP [cytosol] + H2O [cytosol] + Phosphatidylglycerol (dioctadec-11-enoyl, n-C18:1) [cytosol] -> ADP [cytosol] + H+ [cytosol] + Phosphate [cytosol] + Phosphatidylglycerol (dioctadec-11-enoyl, n-C18:1) [periplasm] | several | - | WP_079721878.1 or WP_079722010.1 | -
Phosphatidylglycerophosphate transport via ABC system (n-C12:0, periplasm) | ATP [cytosol] + H2O [cytosol] + Phosphatidylglycerophosphate (didodecanoyl, n-C12:0) [cytosol] -> ADP [cytosol] + H+ [cytosol] + Phosphate [cytosol] + Phosphatidylglycerophosphate (didodecanoyl, n-C12:0) [periplasm] | several | - | WP_079721073.1 or WP_079721878.1 or WP_079722010.1 | -
Phosphatidylglycerophosphate transport via ABC system (n-C14:0, periplasm) | ATP [cytosol] + H2O [cytosol] + Phosphatidylglycerophosphate (ditetradecanoyl, n-C14:0) [cytosol] -> ADP [cytosol] + H+ [cytosol] + Phosphate [cytosol] + Phosphatidylglycerophosphate (ditetradecanoyl, n-C14:0) [periplasm] | several | - | WP_079721878.1 or WP_079722010.1 | -
Phosphatidylglycerophosphate transport via ABC system (n-C14:1, periplasm) | ATP [cytosol] + H2O [cytosol] + Phosphatidylglycerophosphate (ditetradec-7-enoyl, n-C14:1) [cytosol] -> ADP [cytosol] + H+ [cytosol] + Phosphate [cytosol] + Phosphatidylglycerophosphate (ditetradec-7-enoyl, n-C14:1) [periplasm] | several | - | WP_079721878.1 or WP_079722010.1 | -
Phosphatidylglycerophosphate transport via ABC system (n-C16:1, periplasm) | ATP [cytosol] + H2O [cytosol] + Phosphatidylglycerophosphate (dihexadec-9-enoyl, n-C16:1) [cytosol] -> ADP [cytosol] + H+ [cytosol] + Phosphate [cytosol] + Phosphatidylglycerophosphate (dihexadec-9-enoyl, n-C16:1) [periplasm] | several | - | WP_079721073.1 or WP_079721878.1 or WP_079722010.1 | -
Phosphatidylglycerophosphate transport via ABC system (n-C18:0, periplasm) | ATP [cytosol] + H2O [cytosol] + Phosphatidylglycerophosphate (dioctadecanoyl, n-C18:0) [cytosol] -> ADP [cytosol] + H+ [cytosol] + Phosphate [cytosol] + Phosphatidylglycerophosphate (dioctadecanoyl, n-C18:0) [periplasm] | several | - | WP_079721073.1 or WP_079721878.1 or WP_079722010.1 | -
Phosphatidylglycerophosphate transport via ABC system (n-C18:1, periplasm) | ATP [cytosol] + H2O [cytosol] + Phosphatidylglycerophosphate (dioctadec-11-enoyl, n-C18:1) [cytosol] -> ADP [cytosol] + H+ [cytosol] + Phosphate [cytosol] + Phosphatidylglycerophosphate (dioctadec-11-enoyl, n-C18:1) [periplasm] | several | - | WP_079721073.1 or WP_079721878.1 or WP_079722010.1 | -
Inorganic diphosphatase (one proton translocation) (periplasm) | H2O [cytosol] + Diphosphate [cytosol] -> 2 Phosphate [cytosol] + H+ [periplasm] | several | 3.6.1.1 | WP_079721668.1 | -
H+/Propionate symporter (periplasm) | H+ [periplasm] + Propionate (n-C3:0) [periplasm] -> H+ [cytosol] + Propionate (n-C3:0) [cytosol] | several | - | - | -
L-Prolinylglycine (Pro-Gly) transport via ABC system (periplasm) | ATP [cytosol] + H2O [cytosol] + L-Prolinylglycine [periplasm] -> ADP [cytosol] + H+ [cytosol] + Phosphate [cytosol] + L-Prolinylglycine [cytosol] | several | - | - | -
Na+/Proline-L symporter (periplasm) | Sodium [periplasm] + L-Proline [periplasm] -> Sodium [cytosol] + L-Proline [cytosol] | several | - | WP_079721481.1 | -
Salmochelin S4 transport via ABC system periplasm | ATP [cytosol] + H2O [cytosol] + Salmochelin-S4 [cytosol] -> ADP [cytosol] + H+ [cytosol] + Phosphate [cytosol] + Salmochelin-S4 [periplasm] | several | - | WP_079721160.1 | -
D Tartrate facilitated transport periplasm | D-tartrate [periplasm] <-> D-tartrate [cytosol] | several | - | - | -
Taurine transport via ABC system (periplasm) | ATP [cytosol] + H2O [cytosol] + Taurine [periplasm] -> ADP [cytosol] + H+ [cytosol] + Phosphate [cytosol] + Taurine [cytosol] | several | 3.6.3.36 | - | -
Urea transport via facilitate diffusion (periplasm) | Urea [periplasm] <-> Urea [cytosol] | several | - | WP_079721381.1 | -
Zinc transport out via antiport (periplasm) | Zinc [cytosol] + H+ [periplasm] + Potassium [periplasm] -> H+ [cytosol] + Potassium [cytosol] + Zinc [periplasm] | several | - | WP_079718959.1 and WP_079719699.1 and WP_079719700.1 and WP_079719701.1 | -
L-arabinose transport via proton symport (periplasm) | L-Arabinose [periplasm] + H+ [periplasm] <-> L-Arabinose [cytosol] + H+ [cytosol] | several | - | - | -
L-arabinose transport via proton antiport (periplasm) | L-Arabinose [cytosol] + H+ [periplasm] -> H+ [cytosol] + L-Arabinose [periplasm] | several | - | WP_079719594.1 | -
Arsenate reversible transport via symport (periplasm) | H+ [periplasm] + Arsenate [periplasm] <-> Arsenate [cytosol] + H+ [cytosol] | several | - | - | -
Arsenate transporter via sodium antiport (periplasm) | Arsenate [cytosol] + Sodium [periplasm] -> Sodium [cytosol] + Arsenate [periplasm] | several | - | WP_079718987.1 | -
Iron (II) transport via ABC system (GTP) (periplasm) | GTP [cytosol] + H2O [cytosol] + Fe2+ [periplasm] -> Fe2+ [cytosol] + GDP [cytosol] + H+ [cytosol] + Phosphate [cytosol] | several | - | WP_079722065.1 | -
Iron(II) transport out via antiport (periplasm) | Fe2+ [cytosol] + H+ [periplasm] + Potassium [periplasm] -> H+ [cytosol] + Potassium [cytosol] + Fe2+ [periplasm] | several | - | WP_079718959.1 and WP_079719699.1 and WP_079719700.1 and WP_079719701.1 | -
Indole transport via proton symport, irreversible (periplasm) | H+ [cytosol] + Indole [cytosol] -> H+ [periplasm] + Indole [periplasm] | several | - | WP_079720126.1 or WP_079721153.1 or WP_079721511.1 or (WP_079720126.1 and WP_079720127.1) or (WP_079719732.1 and WP_079720126.1 and WP_079720127.1) | -
Indole transport via proton symport, reversible (periplasm) | H+ [periplasm] + Indole [periplasm] <-> H+ [cytosol] + Indole [cytosol] | several | - | - | -
Melibiose transport in via symport (periplasm) | H+ [periplasm] + Melibiose [periplasm] -> H+ [cytosol] + Melibiose [cytosol] | several | - | - | -
Melibiose transport in via antiport (periplasm) | Melibiose [cytosol] + H+ [periplasm] -> H+ [cytosol] + Melibiose [periplasm] | several | - | WP_079719594.1 | -

Genes: WP_079721481.1, WP_079719594.1, WP_079718987.1, WP_079719033.1, WP_079720838.1, WP_079718959.1, WP_079719699.1, WP_079719700.1, WP_079719701.1, WP_079721054.1, WP_079719397.1, WP_079722065.1, WP_079721160.1, WP_079721500.1, WP_079720126.1, WP_079721153.1, WP_079721511.1, WP_079720127.1, WP_079719732.1, WP_079719483.1, WP_079721878.1, WP_079722010.1, WP_079719719.1, WP_079721081.1, WP_079720952.1, WP_079721073.1, WP_079721668.1, WP_079721381.1